Cellular respiration > oxidative phosphorylation > alternative NAD(P)H dehydrogenase activities > type-II NAD(P)H dehydrogenase activities > NAD(P)H dehydrogenase (NDC)
Schrenkiella parvula, MapMan bin assignment (PLAZA 5.0)

Identifier: 2.4.2.1.3
Parent bin: Cellular respiration > oxidative phosphorylation > alternative NAD(P)H dehydrogenase activities > type-II NAD(P)H dehydrogenase activities

Genes assigned to this bin (1):
- Sp6g34130
